# Other glycan degradation - Cajanus cajan (pigeon pea)
KEGG pathway ccaj00511
Organism: Cajanus cajan (pigeon pea) (Eukaryotes > Plants > Eudicots > Pea family)
Derived from the reference map by orthology, which does not show that the pathway is active here.
Class: Metabolism > Glycan biosynthesis and metabolism

Genes
- 109813642: uncharacterized protein LOC109813642 [K01190; EC 3.2.1.23]
- BGAL17 (109805759): beta-galactosidase 17 [K12309; EC 3.2.1.23]
- 109790088: beta-hexosaminidase 2 [K12373; EC 3.2.1.52]
- 109790975: beta-hexosaminidase 2 [K12373; EC 3.2.1.52]
- 109791394: beta-hexosaminidase 2 [K12373; EC 3.2.1.52]
- 109792179: beta-hexosaminidase 1 [K12373; EC 3.2.1.52]
- HEXO1 (109812395): beta-hexosaminidase 1 [K12373; EC 3.2.1.52]
- 109790403: probable alpha-mannosidase At5g13980 [K01191; EC 3.2.1.24]
- 109800655: alpha-mannosidase isoform X1 [K01191; EC 3.2.1.24]
- 109808604: alpha-mannosidase [K01191; EC 3.2.1.24]
- 109818970: alpha-mannosidase At3g26720 [K01191; EC 3.2.1.24]
- 109818972: probable alpha-mannosidase At5g13980 [K01191; EC 3.2.1.24]
- ENGASE85A (109807908): cytosolic endo-beta-N-acetylglucosaminidase 1 [K01227; EC 3.2.1.96]
- 109816580: cytosolic endo-beta-N-acetylglucosaminidase 1 [K01227; EC 3.2.1.96]
- 109793593: alpha-L-fucosidase 1 [K01206; EC 3.2.1.51]
- 109796739: alpha-L-fucosidase 1 [K01206; EC 3.2.1.51]
- 109811605: putative alpha-L-fucosidase 1 [K01206; EC 3.2.1.51]
- 109811638: alpha-L-fucosidase 1 [K01206; EC 3.2.1.51]
- FUC95A (109792111): alpha-L-fucosidase 2 [K15923; EC 3.2.1.51]
- 109792121: LOW QUALITY PROTEIN: alpha-L-fucosidase 2-like [K15923; EC 3.2.1.51]
- 109813270: uncharacterized protein LOC109813270 [K15923; EC 3.2.1.51]
- 109819068: probable isoaspartyl peptidase/L-asparaginase 3 isoform X1 [K01444; EC 3.5.1.26]
- 109805189: non-lysosomal glucosylceramidase [K17108; EC 3.2.1.45]
- 109811334: non-lysosomal glucosylceramidase isoform X1 [K17108; EC 3.2.1.45]
